A KEGG organism pathway
Organism: Myroides sp. A21 (Prokaryotes > Bacteria > Bacteroidota > Myroides)
Derived from the reference map by orthology, which does not show that the pathway is active here.

[Reactions]
* L-Tyrosine => L-Tyrosyl-tRNA(Tyr). ATP + L-Tyrosine + tRNA(Tyr) <=> AMP + Diphosphate + L-Tyrosyl-tRNA(Tyr) (R02918, EC 6.1.1.1). Catalysed by tyrosyl-tRNA synthetase: tyrS (MYRA21_0803).
* L-Alanine => L-Alanyl-tRNA. ATP + L-Alanine + tRNA(Ala) <=> AMP + Diphosphate + L-Alanyl-tRNA (R03038, EC 6.1.1.7). Catalysed by alanyl-tRNA synthetase: alaS (MYRA21_0735).
* L-Arginine => L-Arginyl-tRNA(Arg). ATP + L-Arginine + tRNA(Arg) <=> AMP + Diphosphate + L-Arginyl-tRNA(Arg) (R03646, EC 6.1.1.19). Catalysed by arginyl-tRNA synthetase: argS (MYRA21_0196).
* L-Asparagine => L-Asparaginyl-tRNA(Asn). ATP + L-Asparagine + tRNA(Asn) <=> AMP + Diphosphate + L-Asparaginyl-tRNA(Asn) (R03648, EC 6.1.1.22). Catalysed by asparaginyl-tRNA synthetase: asnS (MYRA21_1690).
* L-Cysteine => L-Cysteinyl-tRNA(Cys). ATP + L-Cysteine + tRNA(Cys) <=> AMP + Diphosphate + L-Cysteinyl-tRNA(Cys) (R03650, EC 6.1.1.16). Catalysed by cysteinyl-tRNA synthetase: cysS (MYRA21_2486).
* L-Glutamine => Glutaminyl-tRNA. ATP + L-Glutamine + tRNA(Gln) <=> AMP + Diphosphate + Glutaminyl-tRNA (R03652, EC 6.1.1.18). Catalysed by glutaminyl-tRNA synthetase: glnS (MYRA21_1148).
* Glycine => Glycyl-tRNA(Gly). ATP + Glycine + tRNA(Gly) <=> AMP + Diphosphate + Glycyl-tRNA(Gly) (R03654, EC 6.1.1.14). Catalysed by glycyl-tRNA synthetase: MYRA21_0142, MYRA21_0968.
* L-Histidine => L-Histidyl-tRNA(His). ATP + L-Histidine + tRNA(His) <=> AMP + Diphosphate + L-Histidyl-tRNA(His) (R03655, EC 6.1.1.21). Catalysed by histidyl-tRNA synthetase: hisS (MYRA21_2167).
* L-Isoleucine => L-Isoleucyl-tRNA(Ile). ATP + L-Isoleucine + tRNA(Ile) <=> AMP + Diphosphate + L-Isoleucyl-tRNA(Ile) (R03656, EC 6.1.1.5). Catalysed by isoleucyl-tRNA synthetase: ileS (MYRA21_1325).
* L-Leucine => L-Leucyl-tRNA. ATP + L-Leucine + tRNA(Leu) <=> AMP + Diphosphate + L-Leucyl-tRNA (R03657, EC 6.1.1.4). Catalysed by leucyl-tRNA synthetase: leuS (MYRA21_1707).
* L-Lysine => L-Lysyl-tRNA. ATP + L-Lysine + tRNA(Lys) <=> AMP + Diphosphate + L-Lysyl-tRNA (R03658, EC 6.1.1.6). Catalysed by lysyl-tRNA synthetase, class II: lysU (MYRA21_0767).
* L-Methionine => L-Methionyl-tRNA. ATP + L-Methionine + tRNA(Met) <=> AMP + Diphosphate + L-Methionyl-tRNA (R03659, EC 6.1.1.10). Catalysed by methionyl-tRNA synthetase: metG (MYRA21_1344).
* L-Methionyl-tRNA + 10-Formyltetrahydrofolate <=> Tetrahydrofolate + N-Formylmethionyl-tRNA (R03940, EC 2.1.2.9). Catalysed by methionyl-tRNA formyltransferase: fmt (MYRA21_2059).
* L-Phenylalanine => L-Phenylalanyl-tRNA(Phe). ATP + L-Phenylalanine + tRNA(Phe) <=> AMP + Diphosphate + L-Phenylalanyl-tRNA(Phe) (R03660, EC 6.1.1.20). Catalysed by phenylalanyl-tRNA synthetase alpha chain: pheS (MYRA21_1091); phenylalanyl-tRNA synthetase beta chain: pheT (MYRA21_2709).
* L-Proline => L-Prolyl-tRNA(Pro). ATP + L-Proline + tRNA(Pro) <=> AMP + Diphosphate + L-Prolyl-tRNA(Pro) (R03661, EC 6.1.1.15). Catalysed by prolyl-tRNA synthetase: proS (MYRA21_0537).
* L-Serine => L-Seryl-tRNA(Ser). ATP + L-Serine + tRNA(Ser) <=> AMP + Diphosphate + L-Seryl-tRNA(Ser) (R03662, EC 6.1.1.11). Catalysed by seryl-tRNA synthetase: serS (MYRA21_1061).
* L-Threonine => L-Threonyl-tRNA(Thr). ATP + L-Threonine + tRNA(Thr) <=> AMP + Diphosphate + L-Threonyl-tRNA(Thr) (R03663, EC 6.1.1.3). Catalysed by threonyl-tRNA synthetase: MYRA21_2468.
* L-Tryptophan => L-Tryptophanyl-tRNA(Trp). ATP + L-Tryptophan + tRNA(Trp) <=> AMP + Diphosphate + L-Tryptophanyl-tRNA(Trp) (R03664, EC 6.1.1.2). Catalysed by tryptophanyl-tRNA synthetase: trpS (MYRA21_1226).
* L-Valine => L-Valyl-tRNA(Val). ATP + L-Valine + tRNA(Val) <=> AMP + Diphosphate + L-Valyl-tRNA(Val) (R03665, EC 6.1.1.9). Catalysed by valyl-tRNA synthetase: MYRA21_0444.
* L-Aspartate => L-Aspartyl-tRNA(Asp). tRNA(Asp) + L-Aspartate + ATP <=> L-Aspartyl-tRNA(Asp) + Diphosphate + AMP (R05577, EC 6.1.1.12). Catalysed by aspartyl-tRNA synthetase: aspS (MYRA21_1039).
* L-Glutamate => L-Glutamyl-tRNA(Glu). tRNA(Glu) + L-Glutamate + ATP <=> L-Glutamyl-tRNA(Glu) + Diphosphate + AMP (R05578, EC 6.1.1.17). Catalysed by glutamyl-tRNA synthetase: gltX (MYRA21_1154).
* L-Serine => L-Seryl-tRNA(Sec). ATP + L-Serine + tRNA(Sec) <=> AMP + Diphosphate + L-Seryl-tRNA(Sec) (R08218, EC 6.1.1.11). Catalysed by seryl-tRNA synthetase: serS.

[Other genes on the map]
* MYRA21_0341: tRNA-Ala [K14218]
* MYRA21_0347: tRNA-Ala [K14218]
* MYRA21_0554: tRNA-Ala [K14218]
* MYRA21_0560: tRNA-Ala [K14218]
* MYRA21_1050: tRNA-Ala [K14218]
* MYRA21_1056: tRNA-Ala [K14218]
* MYRA21_1929: tRNA-Ala [K14218]
* MYRA21_2365: tRNA-Ala [K14218]
* MYRA21_0274: tRNA-Arg [K14219]
* MYRA21_0776: tRNA-Arg [K14219]
* MYRA21_1989: tRNA-Arg [K14219]
* MYRA21_1990: tRNA-Arg [K14219]
* MYRA21_3609: tRNA-Arg [K14219]
* MYRA21_3610: tRNA-Arg [K14219]
* MYRA21_1059: tRNA-Asn [K14220]
* MYRA21_1301: tRNA-Asn [K14220]
* MYRA21_1302: tRNA-Asn [K14220]
* MYRA21_1491: tRNA-Asp [K14221]
* MYRA21_1492: tRNA-Asp [K14221]
* MYRA21_1493: tRNA-Asp [K14221]
* MYRA21_1146: tRNA-Cys [K14222]
* MYRA21_2505: tRNA-Cys [K14222]
* MYRA21_2506: tRNA-Cys [K14222]
* MYRA21_2507: tRNA-Cys [K14222]
* MYRA21_2508: tRNA-Cys [K14222]
* MYRA21_2509: tRNA-Cys [K14222]
* MYRA21_0951: tRNA-Gln [K14223]
* MYRA21_0952: tRNA-Gln [K14223]
* MYRA21_0531: tRNA-Glu [K14224]
* MYRA21_0532: tRNA-Glu [K14224]
* MYRA21_0533: tRNA-Glu [K14224]
* MYRA21_0534: tRNA-Glu [K14224]
* MYRA21_0535: tRNA-Glu [K14224]
* MYRA21_0536: tRNA-Glu [K14224]
* MYRA21_0825: tRNA-Gly [K14225]
* MYRA21_0826: tRNA-Gly [K14225]
* MYRA21_0827: tRNA-Gly [K14225]
* MYRA21_0828: tRNA-Gly [K14225]
* MYRA21_0829: tRNA-Gly [K14225]
* MYRA21_0830: tRNA-Gly [K14225]
* MYRA21_1797: tRNA-Gly [K14225]
* MYRA21_2948: tRNA-His [K14226]
* MYRA21_2949: tRNA-His [K14226]
* MYRA21_2950: tRNA-His [K14226]
* MYRA21_2951: tRNA-His [K14226]
* MYRA21_0342: tRNA-Ile [K14227]
* MYRA21_0348: tRNA-Ile [K14227]
* MYRA21_0555: tRNA-Ile [K14227]
* MYRA21_0561: tRNA-Ile [K14227]
* MYRA21_1051: tRNA-Ile [K14227]
* MYRA21_1057: tRNA-Ile [K14227]
* MYRA21_1928: tRNA-Ile [K14227]
* MYRA21_2364: tRNA-Ile [K14227]
* MYRA21_0311: tRNA-Leu [K14228]
* MYRA21_1043: tRNA-Leu [K14228]
* MYRA21_1544: tRNA-Leu [K14228]
* MYRA21_1545: tRNA-Leu [K14228]
* MYRA21_1788: tRNA-Leu [K14228]
* MYRA21_1789: tRNA-Leu [K14228]
* MYRA21_1794: tRNA-Leu [K14228]
* MYRA21_1796: tRNA-Leu [K14228]
* MYRA21_0309: tRNA-Lys [K14229]
* MYRA21_0312: tRNA-Lys [K14229]
* MYRA21_0313: tRNA-Lys [K14229]
* MYRA21_0314: tRNA-Lys [K14229]
* MYRA21_0315: tRNA-Lys [K14229]
* MYRA21_0316: tRNA-Lys [K14229]
* MYRA21_0745: tRNA-Met [K14230]
* MYRA21_0748: tRNA-Met [K14230]
* MYRA21_1639: tRNA-Met [K14230]
* MYRA21_1640: tRNA-Met [K14230]
* MYRA21_2052: tRNA-Met [K14230]
* MYRA21_2054: tRNA-Met [K14230]
* MYRA21_2262: tRNA-Met [K14230]
* MYRA21_1824: tRNA-Phe [K14231]
* MYRA21_1825: tRNA-Phe [K14231]
* MYRA21_1826: tRNA-Phe [K14231]
* MYRA21_0275: tRNA-Pro [K14232]
* MYRA21_2255: tRNA-Pro [K14232]
* MYRA21_3637: tRNA-Pro [K14232]
* MYRA21_3638: tRNA-Pro [K14232]
* MYRA21_0156: tRNA-Ser [K14233]
* MYRA21_0276: tRNA-Ser [K14233]
* MYRA21_2467: tRNA-Ser [K14233]
* MYRA21_3098: tRNA-Ser [K14233]
* MYRA21_3639: tRNA-Ser [K14233]
* MYRA21_0384: tRNA-Thr [K14234]
* MYRA21_0385: tRNA-Thr [K14234]
* MYRA21_0386: tRNA-Thr [K14234]
* MYRA21_0387: tRNA-Thr [K14234]
* MYRA21_0388: tRNA-Thr [K14234]
* MYRA21_0695: tRNA-Thr [K14234]
* MYRA21_0697: tRNA-Thr [K14234]
* MYRA21_0693: tRNA-Trp [K14235]
* MYRA21_1620: tRNA-Trp [K14235]
* MYRA21_0696: tRNA-Tyr [K14236]
* MYRA21_3155: tRNA-Tyr [K14236]
* MYRA21_3156: tRNA-Tyr [K14236]
* MYRA21_3157: tRNA-Tyr [K14236]
* MYRA21_3158: tRNA-Tyr [K14236]
* MYRA21_0206: tRNA-Val [K14237]
* MYRA21_0207: tRNA-Val [K14237]
* MYRA21_0208: tRNA-Val [K14237]
* MYRA21_0209: tRNA-Val [K14237]
* MYRA21_0210: tRNA-Val [K14237]
* MYRA21_2727: tRNA-Val [K14237]

The pathway described above: Aminoacyl-tRNA biosynthesis - Myroides sp. A21
KEGG pathway myr00970
Class: Genetic Information Processing > Translation
